Organism: Sulfurimicrobium lacus. Proteins placed by automatic annotation (unreviewed entries).

Sub-pathway: UDP from UMP (UMPK route)
Step 1 of 1: UMP kinase (EC 2.7.4.22). Genes: pyrH (SKTS_10870, A0A6F8VAN0)
  UMP + ATP = UDP + ADP [RHEA:24400]

Sub-pathway: CTP from UDP
Step 2 of 2: CTP synthase (glutamine hydrolyzing) (EC 6.3.4.2). Genes: pyrG (SKTS_16200, A0A6F8VAP6)
  UTP + L-glutamine + ATP + H2O = CTP + L-glutamate + ADP + phosphate + 2 H(+) [RHEA:26426]
  UTP + NH4(+) + ATP = CTP + ADP + phosphate + 2 H(+) [RHEA:16597]
  L-glutamine + H2O = L-glutamate + NH4(+) [RHEA:15889]

Pathway: CTP biosynthesis via de novo pathway (pyrimidine metabolism) in Sulfurimicrobium lacus.
